External stimuli response > pathogen
Gossypium hirsutum, MapMan bin assignment (PLAZA 5.0)

Identifier: 26.9
Parent bin: External stimuli response
Child terms with annotated genes: External stimuli response > pathogen > pattern-triggered immunity (PTI) network (80); External stimuli response > pathogen > effector-triggered immunity (ETI) network (126); External stimuli response > pathogen > defense mechanisms (123)

External stimuli response > pathogen > pattern-triggered immunity (PTI) network (80):
- Gohir.A01G021700
- Gohir.A01G021800
- Gohir.A01G026300
- Gohir.A01G173300
- Gohir.A01G173800
- Gohir.A01G200700
- Gohir.A01G218000
- Gohir.A02G083800
- Gohir.A03G042231
- Gohir.A03G171900
- Gohir.A04G072800
- Gohir.A04G112500
- Gohir.A04G112600
- Gohir.A05G095300
- Gohir.A05G095400
- Gohir.A05G180300
- Gohir.A05G294900
- Gohir.A05G339400
- Gohir.A05G349200
- Gohir.A06G109300
- Gohir.A06G136500
- Gohir.A07G083700
- Gohir.A09G062200
- Gohir.A09G148400
- Gohir.A09G155800
- Gohir.A09G240600
- Gohir.A10G011400
- Gohir.A10G159732
- Gohir.A10G161100
- Gohir.A10G204300
- Gohir.A10G208100
- Gohir.A10G219900
- Gohir.A11G032700
- Gohir.A11G153875
- Gohir.A12G033900
- Gohir.A12G034100
- Gohir.A12G180000
- Gohir.A13G227248
- Gohir.A13G227264
- Gohir.D01G020200
- Gohir.D01G020300
- Gohir.D01G023430
- Gohir.D01G164900
- Gohir.D01G165200
- Gohir.D01G190700
- Gohir.D01G206900
- Gohir.D01G211700
- Gohir.D02G195200
- Gohir.D03G125400
- Gohir.D04G063300
- Gohir.D04G077900
- Gohir.D04G111700
- Gohir.D04G153700
- Gohir.D04G153800
- Gohir.D05G095600
- Gohir.D05G095700
- Gohir.D05G183300
- Gohir.D05G295500
- Gohir.D05G298700
- Gohir.D06G113500
- Gohir.D06G141700
- Gohir.D07G089801
- Gohir.D09G061100
- Gohir.D09G144200
- Gohir.D09G151300
- Gohir.D09G241300
- Gohir.D10G010900
- Gohir.D10G084750
- Gohir.D10G167500
- Gohir.D10G212300
- Gohir.D10G216400
- Gohir.D10G229400
- Gohir.D11G036000
- Gohir.D11G160700
- Gohir.D12G038400
- Gohir.D12G038600
- Gohir.D12G182700
- Gohir.D13G055900
- Gohir.D13G232700
- Gohir.D13G232800

External stimuli response > pathogen > effector-triggered immunity (ETI) network (126):
- Gohir.A06G076700
- Gohir.A11G298075
- Gohir.D11G317100
- Gohir.D11G315557
- Gohir.A11G297401
- Gohir.D11G297250
- Gohir.D11G290132
- Gohir.A11G298050
- Gohir.D11G315500
- Gohir.A11G301625
- Gohir.A06G152300
- Gohir.D11G312018
- Gohir.D11G312100
- Gohir.D05G202700
- Gohir.A03G144800
- Gohir.D11G316566
- Gohir.D11G315900
- Gohir.D11G295500
- Gohir.D11G310100
- Gohir.D11G296800
- Gohir.A11G297500
- Gohir.A11G296925
- Gohir.A12G199900
- Gohir.D03G164440
- Gohir.A11G286320
- Gohir.A11G282526
- Gohir.D12G202600
- Gohir.D11G316101
- Gohir.D11G312500
- Gohir.A07G019000
- Gohir.D08G212670
- Gohir.D11G312054
- Gohir.D09G107040
- Gohir.A11G189400
- Gohir.A11G284982
- Gohir.D11G310000
- Gohir.D11G316300
- Gohir.A11G297550
- Gohir.A11G297600
- Gohir.D11G316600
- Gohir.D06G158600
- Gohir.A13G190500
- Gohir.A08G195300
- Gohir.D11G316350
- Gohir.D11G316533
- Gohir.D01G051060
- Gohir.A11G300900
- Gohir.A11G284300
- Gohir.A10G232300
- Gohir.D11G312368
- Gohir.A05G173400
- Gohir.D11G297000
- Gohir.D11G297400
- Gohir.D09G174200
- Gohir.D11G312600
- Gohir.D11G312452
- Gohir.D11G315785
- Gohir.A05G381500
- Gohir.D01G061300
- Gohir.D11G310840
- Gohir.D05G263200
- Gohir.D11G315432
- Gohir.A11G301200
- Gohir.A01G074800
- Gohir.D01G051432
- Gohir.D11G295400
- Gohir.D11G295300
- Gohir.D11G312690
- Gohir.D11G312618
- Gohir.A11G283826
- Gohir.D03G164700
- Gohir.D03G163600
- Gohir.D07G206100
- Gohir.D11G196100
- Gohir.D03G164000
- Gohir.D04G033800
- Gohir.D10G245108
- Gohir.D03G163900
- Gohir.D02G167900
- Gohir.A11G297700
- Gohir.A10G232451
- Gohir.D03G164900
- Gohir.D11G312672
- Gohir.A07G119300
- Gohir.D07G123500
- Gohir.D11G311680
- Gohir.D03G164132
- Gohir.D07G225100
- Gohir.A09G178600
- Gohir.D11G295850
- Gohir.A07G218000
- Gohir.A11G282643
- Gohir.D11G312284
- Gohir.D11G296964
- Gohir.A11G301600
- Gohir.D11G312242
- Gohir.A01G118200
- Gohir.A11G279400
- Gohir.A07G199700
- Gohir.D03G163851
- Gohir.A09G110551
- Gohir.D11G312200
- Gohir.D05G035500
- Gohir.D11G312326
- Gohir.D03G164266
- Gohir.D05G176400
- Gohir.D11G312036
- Gohir.D06G075700
- Gohir.D02G168100
- Gohir.A05G034100
- Gohir.D11G297350
- Gohir.D11G315366
- Gohir.D11G315671
- Gohir.A11G284200
- Gohir.D11G315614
- Gohir.D11G296000
- Gohir.D07G018800
- Gohir.D01G106500
- Gohir.D11G312072
- Gohir.D11G310420
- Gohir.A11G283865
- Gohir.A11G279700
- Gohir.A11G282539
- Gohir.A10G230400
- Gohir.A05G199700
- Gohir.A10G231849

External stimuli response > pathogen > defense mechanisms (123):
- Gohir.A01G011300
- Gohir.A01G012250
- Gohir.A01G013201
- Gohir.A01G014151
- Gohir.A01G033800
- Gohir.A01G033900
- Gohir.A01G044800
- Gohir.A01G044900
- Gohir.A01G045100
- Gohir.A01G045200
- Gohir.A01G045300
- Gohir.A01G160200
- Gohir.A01G176000
- Gohir.A01G176100
- Gohir.A03G025100
- Gohir.A03G061900
- Gohir.A03G068800
- Gohir.A03G115800
- Gohir.A03G115938
- Gohir.A03G172000
- Gohir.A04G052700
- Gohir.A04G096000
- Gohir.A05G035500
- Gohir.A05G165300
- Gohir.A05G230400
- Gohir.A05G258500
- Gohir.A05G375500
- Gohir.A05G399600
- Gohir.A06G104800
- Gohir.A06G209100
- Gohir.A08G018300
- Gohir.A08G018400
- Gohir.A08G018500
- Gohir.A08G018508
- Gohir.A08G022900
- Gohir.A08G207000
- Gohir.A08G245500
- Gohir.A08G251300
- Gohir.A09G048800
- Gohir.A09G126200
- Gohir.A09G129400
- Gohir.A09G211400
- Gohir.A09G231150
- Gohir.A10G020700
- Gohir.A10G029200
- Gohir.A10G187100
- Gohir.A10G187200
- Gohir.A11G307000
- Gohir.A11G307100
- Gohir.A12G169200
- Gohir.A12G184600
- Gohir.A12G253500
- Gohir.A12G267000
- Gohir.A12G276380
- Gohir.A13G000200
- Gohir.A13G004300
- Gohir.A13G053554
- Gohir.A13G111400
- Gohir.A13G168950
- Gohir.A13G212000
- Gohir.D01G011000
- Gohir.D01G011100
- Gohir.D01G011200
- Gohir.D01G011250
- Gohir.D01G011300
- Gohir.D01G023520
- Gohir.D01G023523
- Gohir.D01G023526
- Gohir.D01G035700
- Gohir.D01G035800
- Gohir.D01G035900
- Gohir.D01G036000
- Gohir.D01G036100
- Gohir.D01G036200
- Gohir.D01G166850
- Gohir.D01G166900
- Gohir.D02G139400
- Gohir.D03G104100
- Gohir.D03G143400
- Gohir.D04G016200
- Gohir.D04G040300
- Gohir.D04G091000
- Gohir.D04G135800
- Gohir.D05G037000
- Gohir.D05G168300
- Gohir.D05G232900
- Gohir.D05G260250
- Gohir.D06G080600
- Gohir.D06G106866
- Gohir.D06G107000
- Gohir.D06G211900
- Gohir.D08G028900
- Gohir.D08G029000
- Gohir.D08G029100
- Gohir.D08G029125
- Gohir.D08G029150
- Gohir.D08G029175
- Gohir.D08G033400
- Gohir.D08G223600
- Gohir.D08G266500
- Gohir.D08G272800
- Gohir.D09G049900
- Gohir.D09G125400
- Gohir.D09G204900
- Gohir.D09G232250
- Gohir.D10G021500
- Gohir.D10G029700
- Gohir.D10G194500
- Gohir.D10G194600
- Gohir.D11G322500
- Gohir.D11G322600
- Gohir.D12G172500
- Gohir.D12G187350
- Gohir.D12G187600
- Gohir.D12G255800
- Gohir.D12G267500
- Gohir.D12G277300
- Gohir.D13G001800
- Gohir.D13G004100
- Gohir.D13G070900
- Gohir.D13G114200
- Gohir.D13G174325
- Gohir.D13G216100
